One subsystem of EMBL GEMs Capnocytophaga haemolytica CCUG 32990, a genome-scale metabolic model of Capnocytophaga haemolytica CCUG 32990: 4 reactions and 4 genes.
The model file names no subsystems; reactions are grouped by the subsystem or pathway that their identifiers have in BiGG, VMH, KEGG or MetaCyc, so a group may be only a fragment of its pathway.

reaction | equation | compartment | EC | gene rule | PMID
Malic enzyme (NADP) | L-Malate + NADP+ → CO2 + NADPH + Pyruvate | cytosol | 1.1.1.40 | WP_066427961.1 | -
Inorganic diphosphatase | H2O + Diphosphate → H+ + 2 Phosphate | cytosol | 3.6.1.1 | WP_066429530.1 or WP_066431999.1 | -
Inorganic triphosphatase | H2O + Inorganic triphosphate → H+ + Phosphate + Diphosphate | cytosol | 3.6.1.25 | WP_066429530.1 or WP_066431999.1 | -
Phosphoenolpyruvate carboxykinase | ATP + Oxaloacetate → ADP + CO2 + Phosphoenolpyruvate | cytosol | 4.1.1.49 | WP_066431912.1 | -

Genes: WP_066427961.1, WP_066429530.1, WP_066431999.1, WP_066431912.1

Subsystem: Anaplerotic Reactions